NAD biosynthesis in Roseobacter litoralis Och 149

Genome GCF_000154785.2 (Alphaproteobacteria); 5 of 9 orthologous groups present.

- NadC, Nicotinate-nucleotide pyrophosphorylase (COG0157; EC 2.4.2.19): RLO149_RS15440 (WP_013963037.1, 278 aa)
  nicotinate beta-D-ribonucleotide + CO2 + diphosphate = quinolinate + 5-phospho-alpha-D-ribose 1-diphosphate + 2 H(+)
- PncB, Nicotinate phosphoribosyltransferase (COG1488; EC 6.3.4.21): RLO149_RS17975 (WP_013963507.1, 430 aa)
  5-phospho-alpha-D-ribose 1-diphosphate + nicotinate + ATP + H2O = nicotinate beta-D-ribonucleotide + ADP + phosphate + diphosphate
- NadD, Nicotinate mononucleotide adenylyltransferase (COG1057; EC 2.7.7.18): RLO149_RS17210 (WP_013963371.1, 199 aa)
  nicotinate beta-D-ribonucleotide + ATP + H(+) = deamido-NAD(+) + diphosphate
- NadE, NAD+ synthase (COG0171; EC 6.3.1.5): RLO149_RS17330 (WP_013963396.1, 552 aa)
  deamido-NAD(+) + NH4(+) + ATP = AMP + diphosphate + NAD(+) + H(+)
- PncC, Nicotinamide mononucleotide deamidase (COG1546; EC 3.5.1.42): RLO149_RS08680 (WP_013961706.1, 155 aa)
  beta-nicotinamide D-ribonucleotide + H2O = nicotinate beta-D-ribonucleotide + NH4(+)
Not found in this genome: NadB (COG0029), NadA (COG0379), NadR (COG1056), NadR3 (COG3172)
